UMP biosynthesis via de novo pathway in Millerozyma farinosa CBS 7064

Class: Pyrimidine metabolism. Proteins placed by automatic annotation (unreviewed entries).

Sub-pathway: (S)-dihydroorotate from bicarbonate
Step 2 of 3: aspartate carbamoyltransferase (EC 2.1.3.2); carbamoyl-phosphate synthase (glutamine-hydrolyzing) (EC 6.3.5.5); carbamoyl-phosphate synthase (ammonia) (EC 6.3.4.16); glutaminase (EC 3.5.1.2). Genes: Piso0_001378 (GNLVRS01_PISO0F05175g, G8YKM2), Piso0_001378 (GNLVRS01_PISO0E03766g, G8YN03)
  carbamoyl phosphate + L-aspartate = N-carbamoyl-L-aspartate + phosphate + H(+) [RHEA:20013]
  hydrogencarbonate + L-glutamine + 2 ATP + H2O = carbamoyl phosphate + L-glutamate + 2 ADP + phosphate + 2 H(+) [RHEA:18633]
  hydrogencarbonate + NH4(+) + 2 ATP = carbamoyl phosphate + 2 ADP + phosphate + 2 H(+) [RHEA:18029]
  L-glutamine + H2O = L-glutamate + NH4(+) [RHEA:15889]

Sub-pathway: orotate from (S)-dihydroorotate (quinone route)
Step 1 of 1: dihydroorotate dehydrogenase (quinone) (EC 1.3.5.2). Genes: Piso0_002962 (GNLVRS01_PISO0G01854g, G8YGT3)
  (S)-dihydroorotate + a quinone = orotate + a quinol [RHEA:30187]

Sub-pathway: UMP from orotate
Step 2 of 2: orotidine-5'-phosphate decarboxylase (EC 4.1.1.23). Genes: Piso0_001312 (GNLVRS01_PISO0F03723g, G8YME9), Piso0_001312 (GNLVRS01_PISO0E02314g, G8YMU2)
  orotidine 5'-phosphate + H(+) = UMP + CO2 [RHEA:11596]

Not placed at a step:
Other members. Genes: Piso0_003860 (GNLVRS01_PISO0K04168g, G8Y6T8), Piso0_003953 (GNLVRS01_PISO0K06214g, G8Y729)
